One subsystem of Path2Models BMID000000140914, a genome-scale metabolic model of Xanthomonas albilineans (strain GPE PC73 / CFBP 7063): 13 reactions and 24 genes.
The model assigns no subsystems; reactions are grouped by the KEGG pathway of their KEGG reaction, so a group may be only a fragment of its pathway. Arrows are two-way because the pipeline did not curate directions.

reaction | equation | compartment | EC | gene rule | PMID
R05146 | (KDO)2-(lauroyl)-lipid IVA + holo-[acyl-carrier protein] ⇌ a dodecanoyl-[acp] + (KDO)2-lipid IVA | intracellular | 2.3.1.- | XALc_0745 or XALc_2848 or MetaCyc_GJN1_744_MONOMER or MetaCyc_GJN1_2840_MONOMER | -
CMP-3-deoxy-D-manno-oct-2-ulosonate:(KDO)-lipid IVA 3-deoxy-D-manno-oct-2-ulosonate transferase | H(+) + CMP + (KDO)2-lipid IVA ⇌ (KDO)-lipid IVA + CMP-3-deoxy-D-manno-octulosonate | intracellular | 2.4.99.13 | XALc_0746 or MetaCyc_GJN1_745_MONOMER | -
CTP:3-deoxy-D-manno-octulosonate cytidylyltransferase | H(+) + diphosphate(3-) + CMP-3-deoxy-D-manno-octulosonate ⇌ CTP(3-) + 3-deoxy-D-manno-octulosonate | intracellular | 2.7.7.38 | XALc_1813 or MetaCyc_GJN1_1808_MONOMER | -
3-Deoxy-D-manno-octulosonate-8-phosphate 8-phosphohydrolase | phosphate + 3-deoxy-D-manno-octulosonate ⇌ 8-phosphonato-3-deoxy-D-manno-oct-2-ulosonate(3-) + H2O | intracellular | 3.1.3.45 | XALc_2136 or MetaCyc_GJN1_2129_MONOMER | -
phosphoenolpyruvate:D-arabinose-5-phosphate C-(1-carboxyvinyl)transferase (phosphate-hydrolysing, 2-carboxy-2-oxoethyl-forming) | D-arabinose 5-phosphate + H2O + phosphoenolpyruvate ⇌ 8-phosphonato-3-deoxy-D-manno-oct-2-ulosonate(3-) + phosphate | intracellular | 2.5.1.55, 4.1.2.16 | XALc_1150 or MetaCyc_GJN1_1150_MONOMER | -
CMP-3-deoxy-D-manno-oct-2-ulosonate:lipid IVA 3-deoxy-D-manno-oct-2-ulosonate transferase | H(+) + (KDO)-lipid IVA + CMP ⇌ lipid IVA(4-) + CMP-3-deoxy-D-manno-octulosonate | intracellular | 2.4.99.12 | XALc_0746 or MetaCyc_GJN1_745_MONOMER | -
ATP:2,3,2',3'-tetrakis(3-hydroxytetradecanoyl)-D-glucosaminyl-beta-D-1,6-glucosaminyl-alpha-phosphate 4-O'-phosphotransferase | H(+) + lipid IVA(4-) + ADP ⇌ lipid A disaccharide + ATP | intracellular | 2.7.1.130 | XALc_1814 or MetaCyc_GJN1_1809_MONOMER | -
UDP-2,3-bis(3-hydroxytetradecanoyl)glucosamine:2,3-bis-(3-hydroxytetradecanoyl)-alpha-D-glucosaminyl-1-phosphate 2,3-bis(3-hydroxytetradecanoyl)-glucosaminyltransferase | H(+) + lipid A disaccharide + UDP ⇌ UDP-2,3-bis(3-hydroxytetradecanoyl)-D-glucosamine(2-) + lipid X(2-) | intracellular | 2.4.1.182 | XALc_2038 or MetaCyc_GJN1_2031_MONOMER | -
UDP-2,3-bis[(3R)-3-hydroxymyristoyl]-alpha-D-glucosamine 2,3-bis[(3R)-3-hydroxymyristoyl]-beta-D-glucosaminyl 1-phosphate phosphohydrolase | 2 H(+) + lipid X(2-) + UMP(2-) ⇌ UDP-2,3-bis(3-hydroxytetradecanoyl)-D-glucosamine(2-) + H2O | intracellular | 3.6.1.54 | XALc_0569 or MetaCyc_GJN1_568_MONOMER | -
(3R)-3-hydroxymyristoyl-[acyl-carrier protein]:UDP-3-O-[(3R)-3-hydroxymyristoyl]-alpha-D-glucosamine N-acetyltransferase | UDP-2,3-bis(3-hydroxytetradecanoyl)-D-glucosamine(2-) + holo-[acyl-carrier protein] ⇌ (3R)-3-Hydroxytetradecanoyl-[acyl-carrier protein] + UDP-3-O-[(3R)-3-hydroxytetradecanoyl]-D-glucosamine(1-) | intracellular | 2.3.1.191 | XALc_2035 | -
(R)-3-Hydroxytetradecanoly-[acyl-carrier-protein]:UDP-N-acetyl-glucosamine 3-O-(3-hydroxytetradecanoyl)transferase | UDP-3-O-[(3R)-3-hydroxytetradecanoyl]-N-acetyl-alpha-D-glucosamine + holo-[acyl-carrier protein] ⇌ (3R)-3-Hydroxytetradecanoyl-[acyl-carrier protein] + UDP-N-acetyl-alpha-D-glucosamine(2-) | intracellular | 2.3.1.129 | XALc_2037 | -
UDP-3-O-[(3R)-3-hydroxymyristoyl]-N-acetylglucosamine amidohydrolase | H2O + UDP-3-O-[(3R)-3-hydroxytetradecanoyl]-N-acetyl-alpha-D-glucosamine ⇌ UDP-3-O-[(3R)-3-hydroxytetradecanoyl]-D-glucosamine(1-) + acetate | intracellular | 3.5.1.108 | XALc_2808 or MetaCyc_GJN1_2800_MONOMER | -
ATP:(KDO)-lipid IVA 3-deoxy-alpha-D-manno-oct-2-ulopyranose 4-phosphotransferase | H(+) + 4-phospho-(KDO)-lipid IVA + ADP ⇌ (KDO)-lipid IVA + ATP | intracellular | 2.7.1.166 | XALc_0604 or MetaCyc_GJN1_603_MONOMER | -

Subsystem: Lipopolysaccharide biosynthesis